# RNA processing > pre-mRNA splicing > U2-type-intron-specific major spliceosome > U1 small nuclear ribonucleoprotein particle (snRNP) > accessory protein activities > pre-mRNA splicing factor (RBM25)

Organism: Carica papaya
Source: MapMan bin assignment (PLAZA 5.0)

Genes assigned to this bin (1):
- Cpa.g.sc69.19

Identifier: 16.2.1.1.5.1
Parent bin: RNA processing > pre-mRNA splicing > U2-type-intron-specific major spliceosome > U1 small nuclear ribonucleoprotein particle (snRNP) > accessory protein activities
